DUMP biosynthesis in Brevundimonas vancanneytii

Class: Pyrimidine metabolism. Proteins placed by automatic annotation (unreviewed entries).

Sub-pathway: dUMP from dCTP (dUTP route)
Step 2 of 2: dUTP diphosphatase (EC 3.6.1.23). Genes: dut (NCTC9239_03141, A0A4P1KJB2)
  dUTP + H2O = dUMP + diphosphate + H(+) [RHEA:10248]
